L-cysteine biosynthesis in Aerococcus suis

Class: Amino-acid biosynthesis. Proteins placed by automatic annotation (unreviewed entries).

Sub-pathway: L-cysteine from L-serine
Step 1 of 2: serine O-acetyltransferase (EC 2.3.1.30). Genes: SAMN04487984_0960 (A0A1W1YW38)
  L-serine + acetyl-CoA = O-acetyl-L-serine + CoA [RHEA:24560]
Step 2 of 2: cysteine synthase (EC 2.5.1.47). Genes: SAMN04487984_1106 (A0A1W1Z4H5)
  O-acetyl-L-serine + hydrogen sulfide = L-cysteine + acetate [RHEA:14829]
